L-methionine biosynthesis via salvage pathway in Mesorhizobium wenxiniae

Class: Amino-acid biosynthesis. Proteins placed by automatic annotation (unreviewed entries).

Sub-pathway: L-methionine from S-methyl-5-thio-alpha-D-ribose 1-phosphate
Step 1 of 6: S-methyl-5-thioribose-1-phosphate isomerase (EC 5.3.1.23). Genes: mtnA (CIT31_08120, A0A271KIZ6)
  5-(methylsulfanyl)-alpha-D-ribose 1-phosphate = 5-(methylsulfanyl)-D-ribulose 1-phosphate [RHEA:19989]
  5-deoxy-alpha-D-ribose 1-phosphate = 5-deoxy-D-ribulose 1-phosphate [RHEA:61296]
